# Nonribosomal peptide structures - Bradyrhizobium guangzhouense
KEGG pathway bgz01054
Organism: Bradyrhizobium guangzhouense (Prokaryotes > Bacteria > Alphaproteobacteria > Bradyrhizobium)
Genes are placed on KEGG's reference pathway by orthology. The organism may not use every step.
Class: Metabolism > Metabolism of terpenoids and polyketides

## Genes
XH91_04540: aspartate/glutamate racemase [K01779; EC 5.1.1.13]

## Compounds on the reference map, across all species
L-Serine; Viomycin; Bleomycin B2; Microcystin LR; Gramicidin S; Pristinamycin IA; Mycosubtilin; Tyrocidine; Fengycin; Surfactin; Lichenysin D; Iturin A; Bacillomycin D; Syringomycin; Bacitracin A; Aminomalonyl-[acp]; Colibactin
